Lysine metabolism in Streptomyces albidoflavus NRRL B 1271
Subsystem of EMBL GEMs Streptomyces albidoflavus NRRL B 1271, a genome-scale metabolic model of Streptomyces albidoflavus NRRL B 1271. It holds 6 reactions and 6 genes.
The model file names no subsystems; reactions are grouped by the subsystem or pathway that their identifiers have in BiGG, VMH, KEGG or MetaCyc, so a group may be only a fragment of its pathway.

1. Lysine oxygenase (LYSMO), EC 1.13.12.2
   L-Lysine + O2 → CO2 + H+ + H2O + 5-Aminopentanamide  (cytosol)
   Genes: WP_030309618.1

2. APENTAMAH, EC 3.5.1.30
   H2O + 5-Aminopentanamide → 5-Aminopentanoate + Ammonia  (cytosol)
   Genes: WP_030309616.1

3. 5-aminopentanoate:2-oxoglutarate aminotransferase (APTNAT), EC 2.6.1.48
   2-Oxoglutarate + 5-Aminopentanoate ⇌ L-Glutamate + 5-Oxopentanoate  (cytosol)
   Genes: OG330_RS14700

4. Glutarate-semialdehyde:NAD+ oxidoreductase (OXPTNDH), EC 1.2.1.20
   H2O + NAD+ + 5-Oxopentanoate → 2 H+ + NADH + Glutarate  (cytosol)
   Genes: OG330_RS18860 or WP_030306315.1

5. Glutaryl-CoA synthetase (GLCOAS), EC 6.2.1.6
   ATP + CoA + Glutarate → ADP + Phosphate + Glutaryl-CoA  (cytosol)

6. Glutaryl-CoA dehydrogenase (citosol) (GLUTCOADHc), EC 1.3.99.7
   FAD + H+ + Glutaryl-CoA → Crotonoyl-CoA + CO2 + FADH2  (cytosol)
   Genes: OG330_RS23965

Genes: WP_030309616.1, OG330_RS14700, OG330_RS23965, WP_030309618.1, OG330_RS18860, WP_030306315.1